Phenylacetate degradation in Roseiarcus fermentans

Class: Aromatic compound metabolism. Proteins placed by automatic annotation (unreviewed entries).

Member: phenylacetate--CoA ligase (EC 6.2.1.30). Genes: DFR50_123121 (A0A366F5V3), DFR50_115124 (A0A366FBP1)
  2-phenylacetate + ATP + CoA = phenylacetyl-CoA + AMP + diphosphate [RHEA:20956]
